# Peroxisome - Acinetobacter larvae
KEGG pathway ala04146
Organism: Acinetobacter larvae (Prokaryotes > Bacteria > other Gammaproteobacteria > Acinetobacter)
Projected from a reference pathway through KEGG orthologs, so not all of it need apply to this organism.
Class: Cellular Processes > Transport and catabolism

## Genes
BFG52_15915: long-chain fatty acid--CoA ligase [K01897; EC 6.2.1.3]
BFG52_11345: NADH pyrophosphatase [K03426; EC 3.6.1.22]
BFG52_09600: NADP-dependent isocitrate dehydrogenase [K00031; EC 1.1.1.42]
BFG52_10860: isocitrate dehydrogenase (NADP(+)) [K00031; EC 1.1.1.42]
BFG52_16260: hydroxymethylglutaryl-CoA lyase [K01640; EC 4.1.3.4]
BFG52_13860: catalase [K03781; EC 1.11.1.6]
BFG52_13980: superoxide dismutase [K04565; EC 1.15.1.1]
BFG52_08275: superoxide dismutase [K04564; EC 1.15.1.1]
BFG52_12145: superoxide dismutase [K04564; EC 1.15.1.1]
